A KEGG organism pathway
Organism: Rhizorhabdus wittichii RW1 (Prokaryotes > Bacteria > Alphaproteobacteria > Rhizorhabdus)
The steps and any description are KEGG's general ones. This genome's genes are matched to them by orthology.

[Interactions and regulation (reference wiring, genes placed by orthology)]
- Orthophosphate is linked to Swit_3575 [phoR] (relation type not given).
- Swit_3575 [phoR] activates Swit_3577 [phoB] by phosphorylation.
- Potassium cation activates Swit_1465 [kdpD].
- Swit_1465 [kdpD] activates Swit_1464 [kdpE] by phosphorylation.
- Swit_1464 [kdpE] induces expression of Swit_1468 [kdpA], Swit_1467 [kdpB] and Swit_1466 [kdpC].
- Swit_2766 [glnD]/Swit_2768 [glnD] activates Swit_4832 [glnB].
- Swit_4832 [glnB] activates Swit_0246 [glnL].
- Swit_0246 [glnL] activates Swit_0247 [glnG] by phosphorylation.
- Swit_0247 [glnG] induces expression of Swit_1667 [glnA]/Swit_4831 [glnA].
- Nitrogen is linked to Swit_0246 [glnL] and Swit_0249 [ntrY] (relation type not given).
- Swit_0249 [ntrY] activates Swit_0250 [ntrX] by phosphorylation.
- Swit_0401 [chvG] activates Swit_0402 [chvI] by phosphorylation.
- The complex of Swit_0065 [cheA] + Swit_3822 [mcp]/Swit_3980 [mcp] + Swit_0066 [cheW] activates Swit_0067 [cheY]/Swit_3187 [cheY] and Swit_0068 [cheB]/Swit_3186 [cheB]/Swit_5355 [cheB] by phosphorylation.
- Swit_0068 [cheB]/Swit_3186 [cheB]/Swit_5355 [cheB] inhibits Swit_3822 [mcp]/Swit_3980 [mcp] by demethylation.
- Swit_0069 [cheR]/Swit_5354 [cheR] activates Swit_3822 [mcp]/Swit_3980 [mcp] by methylation.
- Swit_2781 [divK] indirectly inhibits Swit_0513 [cckA].
- Swit_0513 [cckA] activates Swit_0063 [chpT] by phosphorylation.
- Swit_0063 [chpT] inhibits Swit_0135 [cpdR] by phosphorylation.
- Swit_0063 [chpT] activates Swit_4854 [ctrA]/Swit_5319 [ctrA] by phosphorylation.
- Oxygen is linked to Swit_0267 [fixL]/Swit_2976 [fixL]/Swit_5294 [fixL] (relation type not given).
- Swit_0267 [fixL]/Swit_2976 [fixL]/Swit_5294 [fixL] activates Swit_0268 [fixJ] group (Swit_0268 [fixJ], Swit_2977 [fixJ], Swit_3188 [fixJ], Swit_5293 [fixJ]) by phosphorylation.
- Swit_1275 [flgM] inhibits Swit_1281 [fliA].

[Genes]
- Swit_3575: histidine kinase [K07636; EC 2.7.13.3]
- Swit_3577: two component transcriptional regulator, winged helix family [K07657]
- Swit_0541: Alkaline phosphatase [K01113; EC 3.1.3.1]
- Swit_1104: phosphate ABC transporter, periplasmic phosphate-binding protein [K02040]
- Swit_2405: phosphoesterase, PA-phosphatase related [K09474; EC 3.1.3.2]
- Swit_2354: protease Do [K04771; EC 3.4.21.107]
- Swit_5274: protease Do [K04771; EC 3.4.21.107]
- Swit_1283: flagellin domain protein [K02406]
- Swit_1284: flagellin domain protein [K02406]
- Swit_1281: RNA polymerase, sigma 28 subunit, FliA/WhiG [K02405]
- Swit_1260: Flagellar motor component-like protein [K02556]
- Swit_1272: MotA/TolQ/ExbB proton channel [K02556]
- Swit_1465: osmosensitive K+ channel signal transduction histidine kinase [K07646; EC 2.7.13.3]
- Swit_1464: two component transcriptional regulator, winged helix family [K07667]
- Swit_1468: potassium-transporting ATPase, A subunit [K01546]
- Swit_1467: K+-transporting ATPase, B subunit [K01547; EC 7.2.2.6]
- Swit_1466: potassium-transporting ATPase, C subunit [K01548]
- Swit_4596: cytochrome oxidase assembly [K02259; EC 1.17.99.9]
- Swit_0001: chromosomal replication initiator protein DnaA [K02313]
- Swit_4793: protein of unknown function DUF470 [K14205; EC 2.3.2.3]
- Swit_5266: protein of unknown function DUF470 [K14205; EC 2.3.2.3]
- Swit_0401: integral membrane sensor signal transduction histidine kinase [K14980; EC 2.7.13.3]
- Swit_0402: two component transcriptional regulator, winged helix family [K14981]
- Swit_2975: Citryl-CoA lyase [K01644; EC 4.1.3.34]
- Swit_3238: HpcH/HpaI aldolase [K01644; EC 4.1.3.34]
- Swit_4495: two component transcriptional regulator, LytTR family [K08083]
- Swit_4706: beta-lactamase [K01467; EC 3.5.2.6]
- Swit_0615: Flp/Fap pilin component [K02651]
- Swit_0616: Flp/Fap pilin component [K02651]
- Swit_3506: Flp/Fap pilin component [K02651]
- Swit_3515: Flp pilus assembly protein CpaB-like protein [K02279]
- Swit_4869: SAF domain [K02279]
- Swit_3514: type II and III secretion system protein [K02280]
- Swit_4868: type II and III secretion system protein [K02280]
- Swit_3513: response regulator receiver protein [K02282]
- Swit_4866: response regulator receiver protein [K02282]
- Swit_0628: type II secretion system protein E [K02283; EC 7.4.2.8]
- Swit_3512: type II secretion system protein E [K02283; EC 7.4.2.8]
- Swit_3511: type II secretion system protein [K12510]
- Swit_4865: type II secretion system protein [K12510]
- Swit_3510: type II secretion system protein [K12511]
- Swit_4864: type II secretion system protein [K12511]
- Swit_3507: membrane-like protein [K27080]
- Swit_2766: (Protein-PII) uridylyltransferase [K00990; EC 2.7.7.59]
- Swit_2768: metal dependent phosphohydrolase [K00990; EC 2.7.7.59]
- Swit_4832: nitrogen regulatory protein P-II [K04751]
- Swit_0246: signal transduction histidine kinase, nitrogen specific, NtrB [K07708; EC 2.7.13.3]
- Swit_0247: nitrogen metabolism transcriptional regulator, NtrC, Fis Family [K07712]
- Swit_1667: glutamine synthetase, catalytic region [K01915; EC 6.3.1.2]
- Swit_4831: L-glutamine synthetase [K01915; EC 6.3.1.2]
- Swit_0249: multi-sensor signal transduction histidine kinase [K13598; EC 2.7.13.3]
- Swit_0250: two component, sigma54 specific, transcriptional regulator, Fis family [K13599]
- Swit_0345: acetyl-CoA acetyltransferase [K00626; EC 2.3.1.9]
- Swit_0632: acetyl-CoA acetyltransferase [K00626; EC 2.3.1.9]
- Swit_1771: acetyl-CoA acetyltransferase [K00626; EC 2.3.1.9]
- Swit_1855: Propanoyl-CoA C-acyltransferase [K00626; EC 2.3.1.9]
- Swit_2893: acetyl-CoA acetyltransferase [K00626; EC 2.3.1.9]
- Swit_3602: acetyl-CoA acetyltransferase [K00626; EC 2.3.1.9]
- Swit_5309: acetyl-CoA acetyltransferase [K00626; EC 2.3.1.9]
- Swit_2884: sodium:dicarboxylate symporter [K11103]
- Swit_2907: RNA polymerase, sigma 54 subunit, RpoN [K03092]
- Swit_0069: MCP methyltransferase, CheR-type [K00575; EC 2.1.1.80]
- Swit_5354: MCP methyltransferase, CheR-type [K00575; EC 2.1.1.80]
- Swit_3822: methyl-accepting chemotaxis sensory transducer [K03406]
- Swit_3980: methyl-accepting chemotaxis sensory transducer [K03406]
- Swit_0066: CheW protein [K03408]
- Swit_0065: CheA signal transduction histidine kinase [K03407; EC 2.7.13.3]
- Swit_0067: response regulator receiver protein [K03413]
- Swit_3187: response regulator receiver protein [K03413]
- Swit_0068: response regulator receiver modulated CheB methylesterase [K03412; EC 3.1.1.61, 3.5.1.44]
- Swit_3186: response regulator receiver modulated CheB methylesterase [K03412; EC 3.1.1.61, 3.5.1.44]
- Swit_5355: CheB methylesterase [K03412; EC 3.1.1.61, 3.5.1.44]
- Swit_2781: response regulator receiver protein [K11443]
- Swit_0513: multi-sensor hybrid histidine kinase [K13587; EC 2.7.13.3]
- Swit_0063: Uncharacterized protein [K13588]
- Swit_4854: two component transcriptional regulator, winged helix family [K13584]
- Swit_5319: cell cycle transcriptional regulator CtrA [K13584]
- Swit_0135: response regulator receiver protein [K13589]
- Swit_0267: PAS/PAC sensor signal transduction histidine kinase [K14986; EC 2.7.13.3]
- Swit_2976: PAS/PAC sensor signal transduction histidine kinase [K14986; EC 2.7.13.3]
- Swit_5294: PAS/PAC sensor signal transduction histidine kinase [K14986; EC 2.7.13.3]
- Swit_0268: two component transcriptional regulator, LuxR family [K14987]
- Swit_2977: response regulator receiver protein [K14987]
- Swit_3188: response regulator receiver protein [K14987]
- Swit_5293: two component transcriptional regulator, LuxR family [K14987]
- Swit_1285: sigma54 specific transcriptional regulator, Fis family [K10943]
- Swit_0797: cyclic nucleotide-binding protein [K10914]
- Swit_2706: transcriptional regulator, Crp/Fnr family [K10914]
- Swit_3029: putative transcriptional regulator, Crp/Fnr family [K10914]
- Swit_4116: putative transcriptional regulator, Crp/Fnr family [K10914]
- Swit_2796: L-glutaminase [K01425; EC 3.5.1.2]
- Swit_1396: ubiquinol-cytochrome c reductase, iron-sulfur subunit [K00411; EC 7.1.1.8]
- Swit_1395: Cytochrome b/b6, N-terminal domain [K00412]
- Swit_1394: cytochrome c1 [K00413]
- Swit_2411: cytochrome c, class I [K08738]
- Swit_3255: cytochrome c, class I [K08738]
- Swit_4131: cytochrome c, class I [K08738]
- Swit_4687: cytochrome c, class I [K08738]
- Swit_1801: cytochrome c oxidase, cbb3-type, subunit I [K00404; EC 7.1.1.9]
- Swit_1800: cytochrome c oxidase, cbb3-type, subunit II [K00405]
- Swit_1799: Cbb3-type cytochrome oxidase component [K00407]
- Swit_1798: cytochrome c oxidase, cbb3-type, subunit III [K00406]
- Swit_0416: cytochrome bd ubiquinol oxidase, subunit I [K00425; EC 7.1.1.7]
- Swit_3736: cytochrome bd ubiquinol oxidase, subunit I [K00425; EC 7.1.1.7]
- Swit_0417: cytochrome d ubiquinol oxidase, subunit II [K00426; EC 7.1.1.7]
- Swit_3735: cytochrome d ubiquinol oxidase, subunit II [K00426; EC 7.1.1.7]
- Swit_3734: cyd operon protein YbgT [K00424; EC 7.1.1.7]
- Swit_1096: type I secretion outer membrane protein, TolC family [K12340]
- Swit_3720: type I secretion outer membrane protein, TolC family [K12340]
- Swit_4008: type I secretion outer membrane protein, TolC family [K12340]
- Swit_2408: polysaccharide export protein [K01991]
- Swit_3494: polysaccharide export protein [K01991]
- Swit_4031: polysaccharide export protein [K01991]
- Swit_4531: polysaccharide export protein [K01991]
- Swit_4816: polysaccharide export protein [K01991]
- Swit_0851: protein tyrosine phosphatase [K25307; EC 3.1.3.48]
- Swit_4666: UDP-N-acetylglucosamine 2-epimerase [K01791; EC 5.1.3.14]
- Swit_0922: anti-FecI sigma factor, FecR [K07165]
- Swit_1078: anti-FecI sigma factor, FecR [K07165]
- Swit_1501: anti-FecI sigma factor, FecR [K07165]
- Swit_1809: anti-FecI sigma factor, FecR [K07165]
- Swit_4737: anti-FecI sigma factor, FecR [K07165]
- Swit_1275: putative anti-sigma-28 factor, FlgM [K02398]

[Compounds on the reference map, across all species]
Oxygen; Orthophosphate; Pyruvate; L-Glutamate; D-Glucose; Manganese; Oxaloacetate; Zinc cation; Succinate; L-Aspartate; L-Glutamine; Copper; Nitrite; D-Glucose 6-phosphate; Fumarate; (S)-Malate; Citrate; Acetoacetate; CO; Potassium cation; Nitrate; Hydrogen; Nickel; Magnesium cation; Ubiquinone; Nitric oxide; L-Noradrenaline; Nitrogen; L-Adrenaline; Menaquinone; L-Fucose; Trimethylamine N-oxide; Bacitracin; Tetrathionate; (3R)-3-Hydroxydodecanoyl-[acyl-carrier protein]; 2-Demethylmenaquinone; Fe-enterobactin; Vancomycin; Lead; Polymyxin B; N-(3-(S)-Hydroxybutyryl)homoserine lactone; 3-Hydroxy-palmitic acid methyl ester; Ramoplanin A2; Colistin sulfate; Fe3+; AI-2; 3',5'-Cyclic diGMP; CAI-1; 12-Methyltetradecanoic acid; cis-11-Methyl-2-dodecenoic acid; AIP-1; CSP; AIP-2; AIP-3; AIP-4; AgrD1 peptide

This pathway is Two-component system - Rhizorhabdus wittichii RW1.
KEGG pathway swi02020
Class: Environmental Information Processing > Signal transduction

Two-component signal transduction systems enable bacteria to sense, respond, and adapt to changes in their environment or in their intracellular state. Each two-component system consists of a sensor protein-histidine kinase (HK) and a response regulator (RR). In the prototypical two-component pathway, the sensor HK phosphorylates its own conserved His residue in response to a signal(s) in the environment. Subsequently, the phosphoryl group of HK is transferred onto a specific Asp residue on the RR. The activated RR can then effect changes in cellular physiology, often by regulating gene expression. Two-component pathways thus often enable cells to sense and respond to stimuli by inducing changes in transcription.

[Related pathways]
- Oxidative phosphorylation; Peptidoglycan biosynthesis; Nitrogen metabolism; Bacterial chemotaxis; Flagellar assembly; Bacterial secretion system
